Ubiquinone biosynthesis in Kangiella sediminilitoris

Class: Cofactor biosynthesis. Proteins placed by automatic annotation (unreviewed entries).

Member: chorismate lyase (EC 4.1.3.40). Genes: ubiC (KS2013_83, A0A1B3B7P0)
  chorismate = 4-hydroxybenzoate + pyruvate [RHEA:16505]
Member: 2-methoxy-6-polyprenyl-1,4-benzoquinol methylase (EC 2.1.1.201); demethylmenaquinone methyltransferase (EC 2.1.1.163). Genes: ubiE (KS2013_349, A0A1B3B8E1)
  a 2-methoxy-6-(all-trans-polyprenyl)benzene-1,4-diol + S-adenosyl-L-methionine = a 5-methoxy-2-methyl-3-(all-trans-polyprenyl)benzene-1,4-diol + S-adenosyl-L-homocysteine + H(+) [RHEA:28286]
  a 2-demethylmenaquinol + S-adenosyl-L-methionine = a menaquinol + S-adenosyl-L-homocysteine + H(+) [RHEA:42640]
Member: 4-hydroxy-3-polyprenylbenzoate decarboxylase (EC 4.1.1.98). Genes: ubiD (KS2013_2286, A0A1B3BDW6)
  a 4-hydroxy-3-(all-trans-polyprenyl)benzoate + H(+) = a 2-(all-trans-polyprenyl)phenol + CO2 [RHEA:41680]
Member: 3-demethylubiquinol 3-O-methyltransferase (EC 2.1.1.64); 2-polyprenyl-6-hydroxyphenol methylase (EC 2.1.1.222). Genes: ubiG (KS2013_1488, A0A1B3BBN3)
  a 3-demethylubiquinol + S-adenosyl-L-methionine = a ubiquinol + S-adenosyl-L-homocysteine + H(+) [RHEA:44380]
  a 3-(all-trans-polyprenyl)benzene-1,2-diol + S-adenosyl-L-methionine = a 2-methoxy-6-(all-trans-polyprenyl)phenol + S-adenosyl-L-homocysteine + H(+) [RHEA:31411]
Member: 3-demethoxyubiquinol 3-hydroxylase (EC 1.14.99.60). Genes: coq7 (KS2013_2153, A0A1B3BDL3)
  a 5-methoxy-2-methyl-3-(all-trans-polyprenyl)benzene-1,4-diol + AH2 + O2 = a 3-demethylubiquinol + A + H2O [RHEA:50908]
Other members. Genes: ubiK (KS2013_8, A0A1B3B7H4), KS2013_156 (A0A1B3B7W5), KS2013_154 (A0A1B3B7X3), ubiB (KS2013_347, A0A1B3B8E3), ubiJ (KS2013_348, A0A1B3B8E5), ubiU (KS2013_1419, A0A1B3BBG6), ubiV (KS2013_1420, A0A1B3BBI0)
